N-acetylmuramate degradation in Caldisalinibacter kiritimatiensis

Class: Amino-sugar metabolism. Proteins placed by automatic annotation (unreviewed entries).

Member: N-acetylmuramic acid 6-phosphate etherase (EC 4.2.1.126). Genes: murQ (L21TH_1855, R1CTS4)
  N-acetyl-D-muramate 6-phosphate + H2O = N-acetyl-D-glucosamine 6-phosphate + (R)-lactate [RHEA:26410]
